KBase model GCF_000014245.1: Galactose metabolism
Organism: Chelativorans sp. BNC1
5 reactions and 8 genes.
The model file names no subsystems; reactions are grouped by the subsystem or pathway that their identifiers have in BiGG, VMH, KEGG or MetaCyc, so a group may be only a fragment of its pathway.

1. ATP:D-tagatose-6-phosphate 1-phosphotransferase, EC 2.7.1.11, 2.7.1.144, 2.7.1.56
   ATP + D-Tagatose 6-phosphate ⇌ ADP + H+ + D-Tagatose 1,6-biphosphate  (cytosol)
   Genes: MESO_RS19315

2. D-Galactonate hydro-lyase, EC 4.2.1.6
   D-Galactonate → H2O + 2-Dehydro-3-deoxy-D-galactonate  (cytosol)
   Genes: MESO_RS07130

3. ATP:2-dehydro-3-deoxy-galactonokinase, EC 2.7.1.178, 2.7.1.58
   ATP + 2-Dehydro-3-deoxy-D-galactonate ⇌ ADP + H+ + 2-Dehydro-3-deoxy-D-galactonate 6-phosphate  (cytosol)
   Genes: MESO_RS05960

4. 2-dehydro-3-deoxy-D-galactonate-6-phosphate D-glyceraldehyde-3-phosphate-lyase (pyruvate-forming), EC 4.1.2.21, 4.1.2.55
   2-Dehydro-3-deoxy-D-galactonate 6-phosphate ⇌ Pyruvate + Glyceraldehyde3-phosphate  (cytosol)
   Genes: MESO_RS05965

5. UDPglucose 4-epimerase, EC 5.1.3.2
   UDP-glucose ⇌ UDP-galactose  (cytosol)
   Genes: MESO_RS17915 and MESO_RS05620 and MESO_RS05665 and MESO_RS12545